Gut microbiome atlas model msp_1905: Pantothenate and CoA biosynthesis
Organism: unclassified Clostridiales 4 (metagenomic species pangenome msp_1905)
7 reactions.
The model file names no subsystems; reactions are grouped by the subsystem or pathway that their identifiers have in BiGG, VMH, KEGG or MetaCyc, so a group may be only a fragment of its pathway.

- ATP + Pantetheine -> ADP + Phosphopantetheine in the cytosol. ATP:pantothenate 4'-phosphotransferase (EC 2.7.1.33, 2.7.1.34), no gene assigned.
- ATP + Phosphopantetheine <-> PPi + Dephospho-CoA in the cytosol. ATP:pantetheine-4'-phosphate adenylyltransferase (EC 2.7.7.3), no gene assigned.
- ATP + Dephospho-CoA -> ADP + CoA in the cytosol. ATP:dephospho-CoA 3'-phosphotransferase (EC 2.7.1.24), no gene assigned.
- ATP + N-Pantothenoylcysteine <-> ADP + (R)-4'-Phosphopantothenoyl-L-cysteine in the cytosol. ATP:pantothenate 4'-phosphotransferase (EC 2.7.1.33), no gene assigned.
- H+ + (R)-4'-Phosphopantothenoyl-L-cysteine -> CO2 + Phosphopantetheine in the cytosol. N-[(R)-4'-Phosphopantothenoyl]-L-cysteine carboxy-lyase (EC 4.1.1.36), no gene assigned.
- CoA + apo-ACP -> Adenosine 3-5-bisphosphate + ACP in the cytosol. CoA:apo-[acyl-carrier-protein] pantetheinephosphotransferase (EC 2.7.8.7), no gene assigned.
- ATP + PAN -> ADP + 4-phosphopantothenate in the cytosol. ATP:pantothenate 4'-phosphotransferase (EC 2.7.1.33), no gene assigned.